One subsystem of phaeogem Ectocarpus subulatus, a genome-scale metabolic model of Ectocarpus subulatus: 5 reactions and 17 genes.

reaction | equation | compartment | EC | gene rule | PMID
Sedoheptulose-7-phosphate:D-glyceraldehyde-3-phosphate | D-sedoheptulose 7-phosphate + D-glyceraldehyde 3-phosphate <=> D-ribose 5-phosphate + D-xylulose 5-phosphate | cytosol | - | (EsuBft46_5) or (EsuBft1182_5) or (EsuBft940_10 and EsuBft940_9) or (EsuBft924_5) or (EsuBft940_9) or (EsuBft46_21) or (EsuBft940_10) or (EsuBft940_7) or (EsuBft940_8) | -
D-Ribose-5-phosphate ketol-isomerase | D-ribose 5-phosphate <=> D-ribulose 5-phosphate | cytosol | - | (EsuBft404_10) or (EsuBft4938_2) or (EsuBft562_4) | -
D-Ribulose-5-phosphate 3-epimerase | D-ribulose 5-phosphate <=> D-xylulose 5-phosphate | cytosol | - | (EsuBft48_9) or (EsuBft1869_6) or (EsuBft297_8) | -
D-Fructose 6-phosphate:D-glyceraldehyde-3-phosphate glycolaldehyde transferase | D-erythrose 4-phosphate + D-xylulose 5-phosphate <=> β-D-fructofuranose 6-phosphate + D-glyceraldehyde 3-phosphate | cytosol | - | (EsuBft46_5) or (EsuBft1182_5) or (EsuBft940_10) or (EsuBft940_10 and EsuBft940_9) or (EsuBft940_9) or (EsuBft46_21) or (EsuBft924_5) or (EsuBft940_7) or (EsuBft940_8) | -
Sedoheptulose-7-phosphate:D-glyceraldehyde-3-phosphate | D-sedoheptulose 7-phosphate + D-glyceraldehyde 3-phosphate <=> β-D-fructofuranose 6-phosphate + D-erythrose 4-phosphate | cytosol | - | (EsuBft354_16) or (EsuBft2575_4) or (EsuBft354_17) or (EsuBft354_16 and EsuBft354_17) | -

Genes: EsuBft46_5, EsuBft1182_5, EsuBft940_10, EsuBft940_9, EsuBft924_5, EsuBft46_21, EsuBft940_7, EsuBft940_8, EsuBft404_10, EsuBft4938_2, EsuBft562_4, EsuBft48_9, EsuBft1869_6, EsuBft297_8, EsuBft354_16, EsuBft2575_4, EsuBft354_17

Subsystem: pentose phosphate pathway (non-oxidative branch)